L-histidine biosynthesis in Pseudomonas syringae pv. pisi str. 1704B

Class: Amino-acid biosynthesis. Proteins placed by automatic annotation (unreviewed entries).

Sub-pathway: L-histidine from 5-phospho-alpha-D-ribose 1-diphosphate
Step 1 of 9: ATP phosphoribosyltransferase (EC 2.4.2.17). Genes: hisG (PSYPI_04873, F3G3Y3)
  1-(5-phospho-beta-D-ribosyl)-ATP + diphosphate = 5-phospho-alpha-D-ribose 1-diphosphate + ATP [RHEA:18473]
Step 2 of 9: phosphoribosyl-ATP diphosphatase (EC 3.6.1.31). Genes: hisE (PSYPI_07310, F3G570)
  1-(5-phospho-beta-D-ribosyl)-ATP + H2O = 1-(5-phospho-beta-D-ribosyl)-5'-AMP + diphosphate + H(+) [RHEA:22828]
Step 3 of 9: phosphoribosyl-AMP cyclohydrolase (EC 3.5.4.19); phosphoribosyl-ATP diphosphatase (EC 3.6.1.31). Genes: hisI (PSYPI_07305, F3G569)
  1-(5-phospho-beta-D-ribosyl)-5'-AMP + H2O = 1-(5-phospho-beta-D-ribosyl)-5-[(5-phospho-beta-D-ribosylamino)methylideneamino]imidazole-4-carboxamide [RHEA:20049]
  1-(5-phospho-beta-D-ribosyl)-ATP + H2O = 1-(5-phospho-beta-D-ribosyl)-5'-AMP + diphosphate + H(+) [RHEA:22828]
Step 5 of 9: imidazole glycerol-phosphate synthase (EC 4.3.2.10). Genes: hisF (PSYPI_09815, F3G6H2)
  5-[(5-phospho-1-deoxy-D-ribulos-1-ylimino)methylamino]-1-(5-phospho-beta-D-ribosyl)imidazole-4-carboxamide + L-glutamine = D-erythro-1-(imidazol-4-yl)glycerol 3-phosphate + 5-amino-1-(5-phospho-beta-D-ribosyl)imidazole-4-carboxamide + L-glutamate + H(+) [RHEA:24793]
Step 5 of 9: imidazole glycerol-phosphate synthase (EC 4.3.2.10); glutaminase (EC 3.5.1.2). Genes: hisH (PSYPI_09835, F3G6H4)
  5-[(5-phospho-1-deoxy-D-ribulos-1-ylimino)methylamino]-1-(5-phospho-beta-D-ribosyl)imidazole-4-carboxamide + L-glutamine = D-erythro-1-(imidazol-4-yl)glycerol 3-phosphate + 5-amino-1-(5-phospho-beta-D-ribosyl)imidazole-4-carboxamide + L-glutamate + H(+) [RHEA:24793]
  L-glutamine + H2O = L-glutamate + NH4(+) [RHEA:15889]
Step 7 of 9: histidinol-phosphate transaminase (EC 2.6.1.9). Genes: PSYPI_04878 (F3G3Y4)
  L-histidinol phosphate + 2-oxoglutarate = 3-(imidazol-4-yl)-2-oxopropyl phosphate + L-glutamate [RHEA:23744]
